Pathway: Porphyrin metabolism - Defluviicoccus sp. SSA4
KEGG pathway dex00860
Organism: Defluviicoccus sp. SSA4 (Prokaryotes > Bacteria > Alphaproteobacteria > Defluviicoccus)
The steps and any description are KEGG's general ones. This genome's genes are matched to them by orthology.
Class: Metabolism > Metabolism of cofactors and vitamins

## Heme biosynthesis, plants and bacteria, glutamate => heme (module M00121, partly present)
(1) L-Glutamate => L-Glutamyl-tRNA(Glu). tRNA(Glu) + L-Glutamate + ATP <=> L-Glutamyl-tRNA(Glu) + Diphosphate + AMP (R05578, EC 6.1.1.17). Catalysed by glutamyl-tRNA synthetase: HWD60_08660.
(2) L-Glutamyl-tRNA(Glu) => (S)-4-Amino-5-oxopentanoate. L-Glutamyl-tRNA(Glu) + NADPH + H+ <=> (S)-4-Amino-5-oxopentanoate + tRNA(Glu) + NADP+ (R04109, EC 1.2.1.70). Catalysed by glutamyl-tRNA reductase: HWD60_18230.
(3) (S)-4-Amino-5-oxopentanoate => 5-Aminolevulinate. Reaction R02272. No gene is listed for this step.
(4) 5-Aminolevulinate => Porphobilinogen. 2 5-Aminolevulinate <=> Porphobilinogen + 2 H2O (R00036, EC 4.2.1.24). Catalysed by porphobilinogen synthase: hemB (HWD60_12330).
(5) Porphobilinogen => Hydroxymethylbilane. 4 Porphobilinogen + H2O <=> Hydroxymethylbilane + 4 Ammonia (R00084, EC 2.5.1.61). Catalysed by hydroxymethylbilane synthase: hemC (HWD60_14640).
(6) Hydroxymethylbilane => Uroporphyrinogen III. Hydroxymethylbilane <=> Uroporphyrinogen III + H2O (R03165, EC 4.2.1.75). Catalysed by uroporphyrinogen-III synthase: HWD60_14635.
(7) Uroporphyrinogen III => Coproporphyrinogen III. Uroporphyrinogen III <=> Coproporphyrinogen III + 4 CO2 (R03197, EC 4.1.1.37). Catalysed by uroporphyrinogen decarboxylase: HWD60_17905.
(8) Coproporphyrinogen III => Protoporphyrinogen IX. Coproporphyrinogen III + Oxygen <=> Protoporphyrinogen IX + 2 CO2 + 2 H2O (R03220, EC 1.3.3.3). Catalysed by coproporphyrinogen III oxidase: hemF (HWD60_16495). Alternatively: Coproporphyrinogen III + 2 S-Adenosyl-L-methionine <=> Protoporphyrinogen IX + 2 CO2 + 2 L-Methionine + 2 5'-Deoxyadenosine (R06895, EC 1.3.98.3). Catalysed by oxygen-independent coproporphyrinogen III oxidase: hemN (HWD60_09815).
(9) Protoporphyrinogen IX => Protoporphyrin. Protoporphyrinogen IX + 3 Acceptor <=> Protoporphyrin + 3 Reduced acceptor (R12605, EC 1.3.99.-). Catalysed by protoporphyrinogen IX oxidase: hemJ (HWD60_17895).
(10) Protoporphyrin => Heme. Protoporphyrin + Fe2+ <=> Heme + 2 H+ (R00310, EC 4.98.1.1). Catalysed by protoporphyrin/coproporphyrin ferrochelatase: hemH (HWD60_17900).

## Cobalamin biosynthesis, cobyrinate a,c-diamide => cobalamin (module M00122, partly present)
(1) Cob(II)yrinate a,c diamide => Adenosyl cobyrinate a,c diamide. 2 ATP + 2 Cob(II)yrinate a,c diamide + [Reduced NADPH---hemoprotein reductase] <=> 2 Triphosphate + 2 Adenosyl cobyrinate a,c diamide + [Oxidized NADPH---hemoprotein reductase] (R12184, EC 2.5.1.17). Catalysed by cob(I)alamin adenosyltransferase: HWD60_01585; cob(I)alamin adenosyltransferase: cobO (HWD60_18565).
(2) Adenosyl cobyrinate a,c diamide => Adenosyl cobyrinate hexaamide. Adenosyl cobyrinate a,c diamide + 4 L-Glutamine + 4 ATP + 4 H2O <=> Adenosyl cobyrinate hexaamide + 4 L-Glutamate + 4 Orthophosphate + 4 ADP (R05225, EC 6.3.5.10). Catalysed by adenosylcobyric acid synthase: HWD60_18550.
(3) Adenosyl cobyrinate hexaamide => Adenosyl cobinamide. ATP + Adenosyl cobyrinate hexaamide + (R)-1-Aminopropan-2-ol <=> ADP + Orthophosphate + Adenosyl cobinamide (R07302, EC 6.3.1.10). Catalysed by cobalamin biosynthesis protein CobC: HWD60_19320; adenosylcobinamide-phosphate synthase: cobD (HWD60_13690).
(4) Adenosyl cobinamide => Adenosyl cobinamide phosphate. Adenosyl cobinamide + ATP <=> Adenosyl cobinamide phosphate + ADP (R05221, EC 2.7.1.156). Catalysed by adenosylcobinamide kinase / adenosylcobinamide-phosphate guanylyltransferase: cobU (HWD60_18585). Alternatively: Adenosyl cobinamide + GTP <=> Adenosyl cobinamide phosphate + GDP (R06558, EC 2.7.1.156). Catalysed by adenosylcobinamide kinase / adenosylcobinamide-phosphate guanylyltransferase: cobU.
* Alternative to steps 3-4: Adenosyl cobyrinate hexaamide => Adenosyl cobinamide phosphate. Adenosyl cobyrinate hexaamide + D-1-Aminopropan-2-ol O-phosphate + ATP <=> Adenosyl cobinamide phosphate + ADP + Orthophosphate (R06529, EC 6.3.1.10). Catalysed by cobalamin biosynthesis protein CobC: HWD60_19320; adenosylcobinamide-phosphate synthase: cobD.
(5) Adenosyl cobinamide phosphate => Adenosine-GDP-cobinamide. Adenosyl cobinamide phosphate + GTP <=> Adenosine-GDP-cobinamide + Diphosphate (R05222, EC 2.7.7.62). Catalysed by adenosylcobinamide kinase / adenosylcobinamide-phosphate guanylyltransferase: cobU.
(6) New starting compound: Dimethylbenzimidazole => N1-(5-Phospho-alpha-D-ribosyl)-5,6-dimethylbenzimidazole. Nicotinate D-ribonucleotide + Dimethylbenzimidazole <=> Nicotinate + N1-(5-Phospho-alpha-D-ribosyl)-5,6-dimethylbenzimidazole + H+ (R04148, EC 2.4.2.21). Catalysed by nicotinate-nucleotide--dimethylbenzimidazole phosphoribosyltransferase: cobT (HWD60_11655).
(7) N1-(5-Phospho-alpha-D-ribosyl)-5,6-dimethylbenzimidazole => alpha-Ribazole. Reaction R04594. No gene is listed for this step.
(8) Adenosine-GDP-cobinamide + alpha-Ribazole => Cobamide coenzyme. Cobamide coenzyme + GMP <=> Adenosine-GDP-cobinamide + alpha-Ribazole (R05223, EC 2.7.8.26). Catalysed by adenosylcobinamide-GDP ribazoletransferase: cobS (HWD60_11660).

## Siroheme biosynthesis, glutamyl-tRNA => siroheme (module M00846, partly present)
(1) L-Glutamyl-tRNA(Glu) => (S)-4-Amino-5-oxopentanoate. Reaction R04109 (HWD60_18230), as in step 2 of module M00121.
(2) (S)-4-Amino-5-oxopentanoate => 5-Aminolevulinate. Reaction R02272. No gene is listed for this step.
(3) 5-Aminolevulinate => Porphobilinogen. Reaction R00036 (hemB), as in step 4 of module M00121.
(4) Porphobilinogen => Hydroxymethylbilane. Reaction R00084 (hemC), as in step 5 of module M00121.
(5) Hydroxymethylbilane => Uroporphyrinogen III. Reaction R03165 (HWD60_14635), as in step 6 of module M00121.
(6) Uroporphyrinogen III => Precorrin 2. 2 S-Adenosyl-L-methionine + Uroporphyrinogen III <=> 2 S-Adenosyl-L-homocysteine + Precorrin 2 (R03194, EC 2.1.1.107). Catalysed by uroporphyrin-III C-methyltransferase / precorrin-2 dehydrogenase / sirohydrochlorin ferrochelatase: cobA (HWD60_17160); uroporphyrin-III C-methyltransferase: cobA (HWD60_08450).
(7) Precorrin 2 => Sirohydrochlorin. Precorrin 2 + NAD+ <=> Sirohydrochlorin + NADH + H+ (R03947, EC 1.3.1.76). Catalysed by uroporphyrin-III C-methyltransferase / precorrin-2 dehydrogenase / sirohydrochlorin ferrochelatase: cobA.
(8) Sirohydrochlorin => Siroheme. Siroheme + 2 H+ <=> Fe2+ + Sirohydrochlorin (R02864, EC 4.99.1.4). Catalysed by uroporphyrin-III C-methyltransferase / precorrin-2 dehydrogenase / sirohydrochlorin ferrochelatase: cobA.

## Cobalamin biosynthesis, aerobic, uroporphyrinogen III => precorrin 2 => cobyrinate a,c-diamide (module M00925, partly present)
(1) Uroporphyrinogen III => Precorrin 2. Reaction R03194 (cobA), as in step 6 of module M00846.
(2) Precorrin 2 => Precorrin 3A. Reaction R03948. No gene is listed for this step.
(3) Precorrin 3A => Precorrin 3B. Reaction R05217. No gene is listed for this step.
(4) Precorrin 3B => Precorrin 4. Reaction R05180. No gene is listed for this step.
(5) Precorrin 4 => Precorrin 5. S-Adenosyl-L-methionine + Precorrin 4 <=> S-Adenosyl-L-homocysteine + Precorrin 5 (R05181, EC 2.1.1.133). Catalysed by precorrin-4/cobalt-precorrin-4 C11-methyltransferase: cobM (HWD60_13360).
(6) Precorrin 5 => Precorrin 6X. Reaction R05219. No gene is listed for this step.
(7) Precorrin 6X => Precorrin 6Y. Reaction R05150. No gene is listed for this step.
(8) Precorrin 6Y => Precorrin 8X. 2 S-Adenosyl-L-methionine + Precorrin 6Y <=> 2 S-Adenosyl-L-homocysteine + Precorrin 8X + CO2 (R05149, EC 2.1.1.132). Catalysed by precorrin-6B C5,15-methyltransferase / cobalt-precorrin-6B C5,C15-methyltransferase: cbiE (HWD60_13370).
(9) Precorrin 8X <=> Hydrogenobyrinate (R05177, EC 5.4.99.61). Catalysed by precorrin-8X/cobalt-precorrin-8 methylmutase: HWD60_13375.
(10) Hydrogenobyrinate => Hydrogenobyrinate a,c diamide. Hydrogenobyrinate + 2 L-Glutamine + 2 ATP + 2 H2O <=> Hydrogenobyrinate a,c diamide + 2 Orthophosphate + 2 L-Glutamate + 2 ADP (R05224, EC 6.3.5.9). Catalysed by cobyrinic acid a,c-diamide synthase: HWD60_20020.
(11) Hydrogenobyrinate a,c diamide => Cob(II)yrinate a,c diamide. Hydrogenobyrinate a,c diamide + Cobalt ion + ATP + H2O <=> Cob(II)yrinate a,c diamide + Orthophosphate + ADP + H+ (R05227, EC 6.6.1.2). Catalysed by cobaltochelatase CobN: cobN (HWD60_18575); cobaltochelatase CobS: cobS (HWD60_03725); cobaltochelatase CobT: cobT (HWD60_03730).

## Further reactions
* Sirohydrochlorin => Cobalt-sirohydrochlorin. Sirohydrochlorin + Cobalt ion <=> Cobalt-sirohydrochlorin + 2 H+ (R05807, EC 4.99.1.3). Catalysed by sirohydrochlorin cobaltochelatase: HWD60_13380.
* Cobalt-precorrin 4 => Cobalt-precorrin 5A. Cobalt-precorrin 4 + S-Adenosyl-L-methionine <=> Cobalt-precorrin 5A + S-Adenosyl-L-homocysteine (R05810, EC 2.1.1.271). Catalysed by precorrin-4/cobalt-precorrin-4 C11-methyltransferase: cobM.
* Cobalt-precorrin 5B => Cobalt-precorrin 6. Cobalt-precorrin 5B + S-Adenosyl-L-methionine <=> Cobalt-precorrin 6 + S-Adenosyl-L-homocysteine (R07773, EC 2.1.1.195). Catalysed by cobalt-precorrin-5B (C1)-methyltransferase: HWD60_20005.
* Cobalt-dihydro-precorrin 6 => Cobalt-precorrin 7. Cobalt-dihydro-precorrin 6 + S-Adenosyl-L-methionine <=> Cobalt-precorrin 7 + S-Adenosyl-L-homocysteine + CO2 (R07774, EC 2.1.1.196). Catalysed by precorrin-6B C5,15-methyltransferase / cobalt-precorrin-6B C5,C15-methyltransferase: cbiE.
* Cobalt-precorrin 7 => Cobalt-precorrin 8. Cobalt-precorrin 7 + S-Adenosyl-L-methionine <=> Cobalt-precorrin 8 + S-Adenosyl-L-homocysteine (R07775, EC 2.1.1.289). Catalysed by precorrin-6B C5,15-methyltransferase / cobalt-precorrin-6B C5,C15-methyltransferase: cbiE.
* Cobalt-precorrin 8 <=> Cobyrinate (R05814, EC 5.4.99.60). Catalysed by precorrin-8X/cobalt-precorrin-8 methylmutase: HWD60_13375.
* Cobyrinate => Cob(II)yrinate a,c diamide. Cobyrinate + 2 L-Glutamine + 2 ATP + 2 H2O <=> Cob(II)yrinate a,c diamide + 2 L-Glutamate + 2 ADP + 2 Orthophosphate (R05815, EC 6.3.5.11). Catalysed by cobyrinic acid a,c-diamide synthase: HWD60_20020.
* Coproporphyrin III => Fe-coproporphyrin III. Fe-coproporphyrin III + 2 H+ <=> Coproporphyrin III + Fe2+ (R11329, EC 4.99.1.9). Catalysed by protoporphyrin/coproporphyrin ferrochelatase: hemH.
* Glycine => 5-Aminolevulinate. Succinyl-CoA + Glycine <=> 5-Aminolevulinate + CoA + CO2 (R00830, EC 2.3.1.37). Catalysed by 5-aminolevulinate synthase: hemA (HWD60_04990).
* Cob(I)yrinate a,c diamide => Adenosyl cobyrinate a,c diamide. Cob(I)yrinate a,c diamide + ATP <=> Adenosyl cobyrinate a,c diamide + Triphosphate (R05220, EC 2.5.1.17). Catalysed by cob(I)alamin adenosyltransferase: HWD60_01585; cob(I)alamin adenosyltransferase: cobO.
* Uroporphyrinogen I => Coproporphyrinogen I. Uroporphyrinogen I <=> Coproporphyrinogen I + 4 CO2 (R04972, EC 4.1.1.37). Catalysed by uroporphyrinogen decarboxylase: HWD60_17905.
* Fe2+ => Fe3+. Oxygen + 4 Fe2+ + 4 H+ <=> 4 Fe3+ + 2 H2O (R00078, EC 1.16.3.1). Catalysed by bacterioferritin: bfr (HWD60_06215), HWD60_12160.
* Heme => Heme O. Heme + H2O + trans,trans-Farnesyl diphosphate <=> Heme O + Diphosphate (R07411, EC 2.5.1.141). Catalysed by heme o synthase: HWD60_17590.
* Heme O => Heme A. Heme O + H2O + 2 Acceptor <=> Heme A + 2 Reduced acceptor (R07412, EC 1.17.99.9). Catalysed by heme a synthase: HWD60_08455.
* Cob(I)alamin => Cobamide coenzyme. ATP + Cob(I)alamin <=> Triphosphate + Cobamide coenzyme (R01492, EC 2.5.1.17). Catalysed by cob(I)alamin adenosyltransferase: HWD60_01585; cob(I)alamin adenosyltransferase: cobO.
* Cobinamide => Adenosyl cobinamide. ATP + Cobinamide <=> Triphosphate + Adenosyl cobinamide (R07268, EC 2.5.1.17). Catalysed by cob(I)alamin adenosyltransferase: HWD60_01585; cob(I)alamin adenosyltransferase: cobO.
